DNA replication in Trueperella bernardiae

Class: Genetic information processing. Proteins placed by automatic annotation (unreviewed entries).

Member: ribonucleoside-diphosphate reductase (EC 1.17.4.1). Genes: nrdE2_2 (AQZ59_01802, A0A0W1KGW3), nrdF2_2 (AQZ59_01801, A0A0W1KID0), nrdE2_1 (AQZ59_00479, A0A0W1KKM6), nrdF2_1 (AQZ59_00475, A0A0W1KLN6)
  a 2'-deoxyribonucleoside 5'-diphosphate + [thioredoxin]-disulfide + H2O = a ribonucleoside 5'-diphosphate + [thioredoxin]-dithiol [RHEA:23252]
